Organism: Lupinus albus
Source: MapMan bin assignment (PLAZA 5.0)

Acyl carrier protein (5):
Lalb_Chr01g0020601, Lalb_Chr03g0040741, Lalb_Chr15g0088201, Lalb_Chr19g0126301, Lalb_Chr03g0038091

Phosphopantetheinyl transferase (1):
Lalb_Chr10g0096391

Malonyl-CoA synthetase (1):
Lalb_Chr25g0280021

Malonyl-CoA:ACP transacylase (2):
Lalb_Chr15g0083211 Lalb_Chr18g0051371

Ketoacyl-ACP (1):
Lalb_Chr06g0170771

Hydroxyacyl-ACP dehydratase (1):
Lalb_Chr25g0283021

MapMan bin: Lipid metabolism > fatty acid biosynthesis > mitochondrial fatty acid synthase (mtFAS) system
Identifier: 5.1.5
Parent bin: Lipid metabolism > fatty acid biosynthesis
Child terms with annotated genes: Lipid metabolism > fatty acid biosynthesis > mitochondrial fatty acid synthase (mtFAS) system > acyl carrier protein (mtACP) (5); Lipid metabolism > fatty acid biosynthesis > mitochondrial fatty acid synthase (mtFAS) system > phosphopantetheinyl transferase (mtPPT) (1); Lipid metabolism > fatty acid biosynthesis > mitochondrial fatty acid synthase (mtFAS) system > malonyl-CoA synthetase (mtMCS) (1); Lipid metabolism > fatty acid biosynthesis > mitochondrial fatty acid synthase (mtFAS) system > malonyl-CoA:ACP transacylase (MCAT) (2); Lipid metabolism > fatty acid biosynthesis > mitochondrial fatty acid synthase (mtFAS) system > ketoacyl-ACP synthase (mtKAS) (1); Lipid metabolism > fatty acid biosynthesis > mitochondrial fatty acid synthase (mtFAS) system > hydroxyacyl-ACP dehydratase (mtHD) (1)
